A KEGG organism pathway
Organism: Luteibacter pinisoli (Prokaryotes > Bacteria > other Gammaproteobacteria > Luteibacter)
Derived from the reference map by orthology, which does not show that the pathway is active here.

Reactions
  3-Oxo-OPC8-CoA => OPC6-CoA. OPC6-CoA + Acetyl-CoA <=> CoA + 3-Oxo-OPC8-CoA (R07891, EC 2.3.1.16). Catalysed by acetyl-CoA acyltransferase: FIV34_10415.
  3-Oxo-OPC6-CoA => OPC4-CoA. OPC4-CoA + Acetyl-CoA <=> CoA + 3-Oxo-OPC6-CoA (R07895, EC 2.3.1.16). Catalysed by acetyl-CoA acyltransferase: FIV34_10415.
  3-Oxo-OPC4-CoA => (+)-7-Isojasmonic acid CoA. (+)-7-Isojasmonic acid CoA + Acetyl-CoA <=> CoA + 3-Oxo-OPC4-CoA (R07899, EC 2.3.1.16). Catalysed by acetyl-CoA acyltransferase: FIV34_10415.
  Phosphatidylcholine => (9Z,12Z,15Z)-Octadecatrienoic acid. Phosphatidylcholine + H2O <=> 1-Acyl-sn-glycero-3-phosphocholine + (9Z,12Z,15Z)-Octadecatrienoic acid (R07859, EC 3.1.1.4). Catalysed by phospholipase A1/A2: FIV34_14210.
  Phosphatidylcholine => (9Z,12Z,15Z)-Octadecatrienoic acid. Phosphatidylcholine + H2O <=> 2-Acyl-sn-glycero-3-phosphocholine + (9Z,12Z,15Z)-Octadecatrienoic acid (R07860, EC 3.1.1.32). Catalysed by phospholipase A1/A2: FIV34_14210.

The pathway described above: alpha-Linolenic acid metabolism - Luteibacter pinisoli
KEGG pathway lpy00592
Class: Metabolism > Lipid metabolism
